Organism: Koleobacter methoxysyntrophicus. Proteins placed by automatic annotation (unreviewed entries).

Sub-pathway: formate from pyruvate
Step 1 of 1: formate C-acetyltransferase (EC 2.3.1.54). Genes: pflB (H0A61_02730, A0A8A0RT51)
  formate + acetyl-CoA = pyruvate + CoA [RHEA:11844]

Pathway: pyruvate fermentation (fermentation) in Koleobacter methoxysyntrophicus.
